DUMP biosynthesis in Haloplanus rubicundus

Class: Pyrimidine metabolism. Proteins placed by automatic annotation (unreviewed entries).

Sub-pathway: dUMP from dCTP
Step 1 of 1: dCTP deaminase (dUMP-forming) (EC 3.5.4.30). Genes: dcd (DU500_06680, A0A345E1T3)
  dCTP + 2 H2O = dUMP + NH4(+) + diphosphate [RHEA:19205]
